Fluorobenzoate degradation - Burkholderia territorii
KEGG pathway btei00364
Organism: Burkholderia territorii (Prokaryotes > Bacteria > Betaproteobacteria > Burkholderia)
Projected from a reference pathway through KEGG orthologs, so not all of it need apply to this organism.
Class: Metabolism > Xenobiotics biodegradation and metabolism

[Reactions]
2-Bromomaleylacetate => 2-Maleylacetate. 2-Bromomaleylacetate + NADH + H+ <=> 2-Maleylacetate + NAD+ + Bromide (R07781, EC 1.3.1.32). Catalysed by maleylacetate reductase: WS51_01150.
2-Fluorobenzoate => 2-Fluorocyclohexadiene-cis,cis-1,2-diol-1-carboxylate. 2-Fluorobenzoate + NADH + H+ + Oxygen <=> 2-Fluorocyclohexadiene-cis,cis-1,2-diol-1-carboxylate + NAD+ (R08100, EC 1.14.12.10). Catalysed by benzoate/toluate 1,2-dioxygenase subunit alpha: WS51_27250; benzoate/toluate 1,2-dioxygenase subunit beta: WS51_27255; benzoate/toluate 1,2-dioxygenase reductase component: WS51_27260.
2-Fluorobenzoate => 6-Fluorocyclohexadiene-cis,cis-1,2-diol-1-carboxylate. 2-Fluorobenzoate + NADH + H+ + Oxygen <=> 6-Fluorocyclohexadiene-cis,cis-1,2-diol-1-carboxylate + NAD+ (R08101, EC 1.14.12.10). Catalysed by benzoate/toluate 1,2-dioxygenase subunit alpha: WS51_27250; benzoate/toluate 1,2-dioxygenase subunit beta: WS51_27255; benzoate/toluate 1,2-dioxygenase reductase component: WS51_27260.
3-Fluorocatechol => 2-Fluoro-cis,cis-muconate. 3-Fluorocatechol + Oxygen <=> 2-Fluoro-cis,cis-muconate (R08114, EC 1.13.11.1). Catalysed by catechol 1,2-dioxygenase: WS51_02320, WS51_27245.
5-Fluoromuconolactone => 2-Maleylacetate. 5-Fluoromuconolactone + H2O <=> 2-Maleylacetate + Hydrofluoric acid (R08120, EC 3.1.1.45). Catalysed by carboxymethylenebutenolidase: WS51_02805.
4-Fluorocatechol => 3-Fluoro-cis,cis-muconate. 4-Fluorocatechol + Oxygen <=> 3-Fluoro-cis,cis-muconate (R08115, EC 1.13.11.1). Catalysed by catechol 1,2-dioxygenase: WS51_02320, WS51_27245.
3-Fluoro-cis,cis-muconate <=> 4-Fluoromuconolactone (R08116, EC 5.5.1.1). Catalysed by muconate cycloisomerase: WS51_02325, WS51_27235.
4-Fluoromuconolactone => 2-Maleylacetate. 4-Fluoromuconolactone + H2O <=> 2-Maleylacetate + Hydrofluoric acid (R08121, EC 3.1.1.45). Catalysed by carboxymethylenebutenolidase: WS51_02805.
3-Fluorobenzoate => 3-Fluorocyclohexadiene-cis,cis-1,2-diol-1-carboxylate. 3-Fluorobenzoate + NADH + Oxygen + H+ <=> 3-Fluorocyclohexadiene-cis,cis-1,2-diol-1-carboxylate + NAD+ (R08108, EC 1.14.12.10). Catalysed by benzoate/toluate 1,2-dioxygenase subunit alpha: WS51_27250; benzoate/toluate 1,2-dioxygenase subunit beta: WS51_27255; benzoate/toluate 1,2-dioxygenase reductase component: WS51_27260.
3-Fluorocyclohexadiene-cis,cis-1,2-diol-1-carboxylate => 3-Fluorocatechol. 3-Fluorocyclohexadiene-cis,cis-1,2-diol-1-carboxylate + NAD+ <=> 3-Fluorocatechol + NADH + CO2 + H+ (R08111, EC 1.3.1.25). Catalysed by dihydroxycyclohexadiene carboxylate dehydrogenase: benD (WS51_27265).
3-Fluorobenzoate => 5-Fluorocyclohexadiene-cis,cis-1,2-diol-1-carboxylate. 3-Fluorobenzoate + NADH + H+ + Oxygen <=> 5-Fluorocyclohexadiene-cis,cis-1,2-diol-1-carboxylate + NAD+ (R08109, EC 1.14.12.10). Catalysed by benzoate/toluate 1,2-dioxygenase subunit alpha: WS51_27250; benzoate/toluate 1,2-dioxygenase subunit beta: WS51_27255; benzoate/toluate 1,2-dioxygenase reductase component: WS51_27260.
5-Fluorocyclohexadiene-cis,cis-1,2-diol-1-carboxylate => 4-Fluorocatechol. 5-Fluorocyclohexadiene-cis,cis-1,2-diol-1-carboxylate + NAD+ <=> 4-Fluorocatechol + NADH + CO2 + H+ (R08112, EC 1.3.1.25). Catalysed by dihydroxycyclohexadiene carboxylate dehydrogenase: benD.
4-Fluorobenzoate => 4-Fluorocyclohexadiene-cis,cis-1,2-diol-1-carboxylate. 4-Fluorobenzoate + NADH + H+ + Oxygen <=> 4-Fluorocyclohexadiene-cis,cis-1,2-diol-1-carboxylate + NAD+ (R08110, EC 1.14.12.10). Catalysed by benzoate/toluate 1,2-dioxygenase subunit alpha: WS51_27250; benzoate/toluate 1,2-dioxygenase subunit beta: WS51_27255; benzoate/toluate 1,2-dioxygenase reductase component: WS51_27260.
4-Fluorocyclohexadiene-cis,cis-1,2-diol-1-carboxylate => 4-Fluorocatechol. 4-Fluorocyclohexadiene-cis,cis-1,2-diol-1-carboxylate + NAD+ <=> 4-Fluorocatechol + NADH + CO2 + H+ (R08113, EC 1.3.1.25). Catalysed by dihydroxycyclohexadiene carboxylate dehydrogenase: benD.
